Coenzyme A biosynthesis in Mycolicibacterium diernhoferi

Class: Cofactor biosynthesis. Proteins placed by automatic annotation (unreviewed entries).

Sub-pathway: CoA from (R)-pantothenate
Step 1 of 5: pantothenate kinase (EC 2.7.1.33). Genes: coaA (CRI78_06610, A0A1Q4H9Q8), coaX (CRI78_03365, A0A1Q4HE38)
  (R)-pantothenate + ATP = (R)-4'-phosphopantothenate + ADP + H(+) [RHEA:16373]
Step 3 of 5: phosphopantothenoylcysteine decarboxylase (EC 4.1.1.36); phosphopantothenate--cysteine ligase (CTP) (EC 6.3.2.5). Genes: coaBC (CRI78_03720, A0A1Q4HJ12)
  N-[(R)-4-phosphopantothenoyl]-L-cysteine + H(+) = (R)-4'-phosphopantetheine + CO2 [RHEA:16793]
  (R)-4'-phosphopantothenate + L-cysteine + CTP = N-[(R)-4-phosphopantothenoyl]-L-cysteine + CMP + diphosphate + H(+) [RHEA:19397]
Step 4 of 5: pantetheine-phosphate adenylyltransferase (EC 2.7.7.3). Genes: coaD (CRI78_00660, A0A1Q4HGA5)
  (R)-4'-phosphopantetheine + ATP + H(+) = 3'-dephospho-CoA + diphosphate [RHEA:19801]
Step 5 of 5: dephospho-CoA kinase (EC 2.7.1.24). Genes: coaE (CRI78_21525, A0A1Q4H5D6)
  3'-dephospho-CoA + ATP = ADP + CoA + H(+) [RHEA:18245]
